Cholesterol biosynthesis I

Organism: Chenopodium quinoa
Source: Plant Reactome R-CQI-1119559; GO: obsolete cholesterol biosynthetic process via lathosterol (GO:0033490)

Inferred computationally, by protein orthology, from the curated rice pathway; names of forms and residue numbers follow that pathway's proteins.

Parent pathway: Fatty acid and lipid metabolism

Steps in order:

Reaction 1: 4,4-dimethyl-5alpha-cholesta-8,24-dien-3-beta-ol+NAD(P)H+O2->4alpha-hydroxymethyl-4beta-methyl-5alpha-cholesta-8,24-dien-3beta-ol+NAD(P)++H2O
Reaction: 4,4-dimethyl-5alpha-cholesta-8,24-dien-3-beta-ol + NAD(P)H + O2 -> 4alpha-hydroxymethyl-4beta-methyl-5alpha-cholesta-8,24-dien-3beta-ol + NAD(P)+ + H2O
Location: cytosol
Where:
  NAD(P)H = any of NADH, NADPH
  NAD(P)+ = any of NAD+, NADP+
Next: step 2

Reaction 2: 4alpha-hydroxymethyl-4beta-methyl-5alpha-cholesta-8,24-dien-3beta-ol+NAD(P)H+O2->4alpha-formyl-4beta-methyl-5alpha-cholesta-8,24-dien-3beta-ol+NAD(P)++H2O
Reaction: 4alpha-hydroxymethyl-4beta-methyl-5alpha-cholesta-8,24-dien-3beta-ol + O2 + NAD(P)H -> 4alpha-formyl-4beta-methyl-5alpha-cholesta-8,24-dien-3beta-ol + NAD(P)+ + 2 H2O
Location: cytosol
Next: step 3

Reaction 3: 4alpha-formyl-4beta-methyl-5alpha-cholesta-8,24-dien-3beta-ol+NAD(P)H+O2->4alpha-carboxy-4beta-methyl-5alpha-cholesta-8,24-dien-3beta-ol+NAD(P)++H2O
Reaction: 4alpha-formyl-4beta-methyl-5alpha-cholesta-8,24-dien-3beta-ol + NAD(P)H + O2 -> 4alpha-carboxy-4beta-methyl-5alpha-cholesta-8,24-dien-3beta-ol + NAD(P)+ + H2O
Location: cytosol
Enzyme or catalyst: Homologues of fatty acid hydroxylase (LOC_OS11G48020.1), C-4 methylsterol oxidase activity (EC 1.14.18.9)
Where:
  Homologues of fatty acid hydroxylase (LOC_OS11G48020.1) = any of LOC110688354, LOC110683366

Reaction 4: 4-alpha-methyl zymosterol+NAD(P)H+O2->4alpha-hydroxymethyl-5alpha-cholesta-8,24-dien-3beta-ol+NAD(P)++H2O
Reaction: 4-alpha-methyl zymosterol + NAD(P)H + O2 -> 4alpha-hydroxymethyl-5alpha-cholesta-8,24-dien-3beta-ol + NAD(P)+ + H2O
Location: cytosol
Next: step 5

Reaction 5: 4alpha-hydroxymethyl-5alpha-cholesta-8,24-dien-3beta-ol+NAD(P)H+O2->4alpha-formyl-5alpha-cholesta-8,24-dien-3beta-ol+NAD(P)++H2O
Reaction: 4alpha-hydroxymethyl-5alpha-cholesta-8,24-dien-3beta-ol + NAD(P)H + O2 -> 4alpha-formyl-5alpha-cholesta-8,24-dien-3beta-ol + NAD(P)+ + 2 H2O
Location: cytosol
Next: step 6

Reaction 6: 4alpha-formyl-5alpha-cholesta-8,24-dien-3beta-ol+NAD(P)H+O2->4alpha-carboxy-5alpha-cholesta-8,24-dien-3beta-ol+NAD(P)++H2O
Reaction: 4alpha-formyl-5alpha-cholesta-8,24-dien-3beta-ol + NAD(P)H + O2 -> 4alpha-carboxy-5alpha-cholesta-8,24-dien-3beta-ol + NAD(P)+ + H2O
Location: cytosol

Reaction 7: Farnesyl-diphosphate farnesyltransferase
Reaction: FAPP -> PPi + PSQPP
Location: cytosol
Enzyme or catalyst: Homologues of squalene synthetase (LOC_OS07G10130.1), obsolete farnesyl-diphosphate farnesyltransferase activity (EC 2.5.1.21)
Where:
  FAPP = 2-trans,6-trans-farnesyl diphosphate(3-)
  PSQPP = presqualene diphosphate
  Homologues of squalene synthetase (LOC_OS07G10130.1) = any of AUR62016811, LOC110705161
Next: step 8

Reaction 8: presqualene diphosphate+NAD(P)H->squalene+NAD(P)++diphosphate
Reaction: PSQPP + NAD(P)H -> SQNE + NAD(P)+ + PPi
Location: cytosol
Enzyme or catalyst: Homologues of squalene synthetase (LOC_OS07G10130.1), obsolete farnesyl-diphosphate farnesyltransferase activity (EC 2.5.1.21)
Where:
  SQNE = squalene

Participating genes (4): AUR62016811, LOC110683366, LOC110688354, LOC110705161